Circadian rhythm - plant - Lathyrus oleraceus (garden pea)
KEGG pathway psat04712
Organism: Lathyrus oleraceus (garden pea) (Eukaryotes > Plants > Eudicots > Pea family)
Genes are placed on KEGG's reference pathway by orthology. The organism may not use every step.
Class: Organismal Systems > Environmental adaptation

The circadian system is an endogenous rhythm with the period of about 24 hours to provide temporal organization of biological activity. In Arabidopsis the circadian oscillator at the core of this system is composed of the interlocked feedback loop formed by the major transcriptional factors CCA1 (circadian clock associated), LHY (late elongated hypocotyl) and TOC1 (timing of cab), a pseudo response regulator (PRR). The morning-expressed CCA1/LHY Myb transcription factors suppress TOC1 expression by binding to its promoter. Moreover, CCA1/LHY activates the expression of PRR7/9 in the morning and then PRR7/9 repress the transcription of CCA1/LHY during the rest of the day. By contrast, the evening-expressed TOC1 activates the expression of CCA1/LHY.

## Interactions and regulation (reference wiring, genes placed by orthology)
- The complex of 127074196 [PHYB] + 127093121 [PIF3] group (127093121 [PIF3], 127128915 [PIF3], 127132501 [PIF3], 127132546 [PIF3]) induces expression of 127132053 [LHY].
- 127132053 [LHY] represses expression of 127073776 [TOC1]/127085412 [TOC1] and 127091145 [TCP21]/127091964 [TCP21].
- 127073776 [TOC1]/127085412 [TOC1] inhibits 127091145 [TCP21]/127091964 [TCP21].
- 127073776 [TOC1]/127085412 [TOC1] represses expression of 127097826 [GI].
- 127093121 [PIF3] group binds 127074196 [PHYB].
- 127087952 [ELF3]/127092712 [ELF3]/127076442 [ELF3] inhibits 127074196 [PHYB].
- 127074196 [PHYB] changes state to 127074196 [PHYB].
- 127097781 [PRR7]/127106757 [PRR7] represses expression of 127132053 [LHY].
- 127081204 [PRR5]/127132060 [PRR5] represses expression of 127132053 [LHY].
- 127097327 [PHYA] changes state to 127097327 [PHYA].
- 127093121 [PIF3] group binds 127097327 [PHYA].
- 127118777 [CRY1]/127092450 [CRY2]/127097469 [CRY2] inhibits the complex of 127118013 [RFWD2] + 127087952 [ELF3]/127092712 [ELF3]/127076442 [ELF3] and the complex of 127118013 [RFWD2] + 127076049 [SPA1_2]/127120795 [SPA1_2]/127086327 [SPA3_4].
- The complex of 127118013 [RFWD2] + 127076049 [SPA1_2]/127120795 [SPA1_2]/127086327 [SPA3_4] inhibits 127127729 [HY5] by ubiquitination.
- The complex of 127118013 [RFWD2] + 127087952 [ELF3]/127092712 [ELF3]/127076442 [ELF3] inhibits 127097826 [GI] by ubiquitination.
- 127097826 [GI] activates the complex of 127108472 [FKF1] + 127097826 [GI] and the complex of 127137437 [ZTL] + 127097826 [GI].
- The complex of 127137437 [ZTL] + 127097826 [GI] inhibits 127073776 [TOC1]/127085412 [TOC1] by ubiquitination.

## Genes
- 127074196: phytochrome B-2 [K12121]
- 127097327: phytochrome A [K12120]
- 127093121: transcription factor PIF3 [K12126]
- 127128915: transcription factor PIF3-like [K12126]
- 127132501: transcription factor PIF3-like [K12126]
- 127132546: transcription factor PIF3-like [K12126]
- 127087952: LOW QUALITY PROTEIN: protein EARLY FLOWERING 3-like [K12125]
- 127092712: protein EARLY FLOWERING 3-like [K12125]
- 127076442: protein HEADING DATE 3B-like [K12125]
- 127097781: two-component response regulator-like APRR7 isoform X1 [K12129]
- 127106757: two-component response regulator-like APRR3 [K12129]
- 127081204: two-component response regulator-like APRR9 isoform X1 [K12130]
- 127132060: two-component response regulator-like APRR3 [K12130]
- 127132053: protein LATE ELONGATED HYPOCOTYL isoform X1 [K12133]
- 127074369: casein kinase II subunit alpha-like [K03097; EC 2.7.11.1]
- 127074381: casein kinase II subunit alpha-2 [K03097; EC 2.7.11.1]
- 127074262: casein kinase II subunit beta-1 isoform X1 [K03115]
- 127120565: casein kinase II subunit beta-2-like isoform X1 [K03115]
- 127091145: transcription factor TCP7-like [K16221]
- 127091964: transcription factor TCP7 [K16221]
- 127073776: two-component response regulator-like APRR1 isoform X1 [K12127]
- 127085412: two-component response regulator-like APRR1 isoform X1 [K12127]
- 127137437: adagio protein 1-like [K12115]
- 127097826: protein GIGANTEA isoform X1 [K12124]
- 127120633: chalcone synthase 4-like [K00660; EC 2.3.1.74]
- 127120634: chalcone synthase 4 [K00660; EC 2.3.1.74]
- 127120635: chalcone synthase 5 [K00660; EC 2.3.1.74]
- 127120636: chalcone synthase 5 [K00660; EC 2.3.1.74]
- 127120637: chalcone synthase 3 [K00660; EC 2.3.1.74]
- 127120888: chalcone synthase 6-like [K00660; EC 2.3.1.74]
- 127120889: chalcone synthase 2 [K00660; EC 2.3.1.74]
- 127120890: chalcone synthase 1 [K00660; EC 2.3.1.74]
- 127120892: chalcone synthase 6 [K00660; EC 2.3.1.74]
- 127120893: chalcone synthase 6-like [K00660; EC 2.3.1.74]
- 127126731: chalcone synthase [K00660; EC 2.3.1.74]
- 127082739: chalcone synthase-like isoform X1 [K00660; EC 2.3.1.74]
- 127083018: chalcone synthase 1A-like [K00660; EC 2.3.1.74]
- 127083030: chalcone synthase 1B-like [K00660; EC 2.3.1.74]
- 127083032: chalcone synthase 1B-like [K00660; EC 2.3.1.74]
- 127083033: chalcone synthase 1A-like [K00660; EC 2.3.1.74]
- 127083195: chalcone synthase 1A [K00660; EC 2.3.1.74]
- 127083196: chalcone synthase 1B [K00660; EC 2.3.1.74]
- 127118777: cryptochrome-1 isoform X1 [K12118]
- 127092450: cryptochrome-1-like [K12119]
- 127097469: cryptochrome-1-like [K12119]
- 127118013: E3 ubiquitin-protein ligase COP1 isoform X1 [K10143; EC 2.3.2.27]
- 127108472: adagio protein 3 [K12116]
- 127126153: protein FLOWERING LOCUS T-like isoform X1 [K16223]
- 127126689: protein FLOWERING LOCUS T-like isoform X1 [K16223]
- 127126691: protein HEADING DATE 3A-like isoform X1 [K16223]
- 127126694: protein FLOWERING LOCUS T-like [K16223]
- 127076049: protein SUPPRESSOR OF PHYA-105 1-like [K16240]
- 127120795: protein SPA1-RELATED 2-like [K16240]
- 127086327: protein SPA1-RELATED 3 isoform X1 [K26557]
- 127127729: transcription factor HY5-like [K16241]
